Menaquinone biosynthesis in Candidatus Desulforudis audaxviator MP104C

Class: Quinol/quinone metabolism. Proteins placed by automatic annotation (unreviewed entries).

Sub-pathway: menaquinol from 1,4-dihydroxy-2-naphthoate
Step 2 of 2: demethylmenaquinone methyltransferase (EC 2.1.1.163). Genes: menG (Daud_1087, B1I3N9)
  a 2-demethylmenaquinol + S-adenosyl-L-methionine = a menaquinol + S-adenosyl-L-homocysteine + H(+) [RHEA:42640]

Not placed at a step:
Member: futalosine hydrolase (EC 3.2.2.26). Genes: mqnB (Daud_0261, B1I1A3)
  futalosine + H2O = dehypoxanthine futalosine + hypoxanthine [RHEA:25904]
Member: aminodeoxyfutalosine synthase (EC 2.5.1.120). Genes: mqnE (Daud_1089, B1I3P1)
  3-[(1-carboxyvinyl)-oxy]benzoate + S-adenosyl-L-methionine + H2O = 6-amino-6-deoxyfutalosine + hydrogencarbonate + L-methionine + H(+) [RHEA:33075]
Member: cyclic dehypoxanthinyl futalosine synthase (EC 1.21.98.1). Genes: mqnC (Daud_1091, B1I3P3)
  dehypoxanthine futalosine + S-adenosyl-L-methionine = cyclic dehypoxanthinylfutalosinate + 5'-deoxyadenosine + L-methionine + H(+) [RHEA:33083]
Member: 5,8-dihydroxy-2-naphthoate synthase (EC 4.1.99.29). Genes: mqnD (Daud_0260, B1I1A2)
  cyclic dehypoxanthinylfutalosinate = 1,4-dihydroxy-6-naphthoate + dihydroxyacetone [RHEA:33087]
Member: chorismate dehydratase (EC 4.2.1.151). Genes: mqnA (Daud_1090, B1I3P2)
  chorismate = 3-[(1-carboxyvinyl)-oxy]benzoate + H2O [RHEA:40051]
